EMBL GEMs Corynebacterium sphenisci DSM 44792: Pyruvate metabolism
Organism: Corynebacterium sphenisci DSM 44792
6 reactions and 6 genes.
The model file names no subsystems; reactions are grouped by the subsystem or pathway that their identifiers have in BiGG, VMH, KEGG or MetaCyc, so a group may be only a fragment of its pathway.

- Acetate + ATP <-> Acetyl phosphate + ADP in the cytosol. Acetate kinase (EC 2.7.2.15), encoded by WP_075693194.1 or WP_075693242.1.
- Acetyl-CoA + Phosphate <-> Acetyl phosphate + CoA in the cytosol. Phosphotransacetylase (EC 2.3.1.8), encoded by WP_084210489.1.
- FAD + L-Malate -> FADH2 + Oxaloacetate in the cytosol. (S)-Malate:(acceptor) oxidoreductase (EC 1.1.5.4), encoded by WP_075691823.1.
- Reduced glutathione + D-Lactaldehyde + NAD+ <-> H+ + (R)-S-Lactoylglutathione + NADH in the cytosol. D-Lactaldehyde NAD+ oxidoreductase (glutathione-formylating), no gene assigned.
- D-Lactate + NAD+ <-> H+ + NADH + Pyruvate in the cytosol. D-lactate dehydrogenase (EC 1.1.1.28), encoded by WP_075693005.1.
- Acetate + Succinyl-CoA <-> Acetyl-CoA + Succinate in the cytosol. Succinyl-CoA:acetate CoA transferase (EC 2.8.3.18), encoded by WP_075691698.1.

Genes: WP_075693194.1, WP_075693242.1, WP_075691823.1, WP_075693005.1, WP_084210489.1, WP_075691698.1